Isopentenyl diphosphate biosynthesis via mevalonate pathway in Laetiporus sulphureus 93-53

Class: Isoprenoid biosynthesis. Proteins placed by automatic annotation (unreviewed entries).

Sub-pathway: isopentenyl diphosphate from (R)-mevalonate
Step 1 of 3: mevalonate kinase (EC 2.7.1.36). Genes: LAESUDRAFT_677557 (A0A165ET80)
  (R)-mevalonate + ATP = (R)-5-phosphomevalonate + ADP + H(+) [RHEA:17065]
Step 2 of 3: phosphomevalonate kinase (EC 2.7.4.2). Genes: LAESUDRAFT_649404 (A0A165F3N4)
  (R)-5-phosphomevalonate + ATP = (R)-5-diphosphomevalonate + ADP [RHEA:16341]
Step 3 of 3: diphosphomevalonate decarboxylase (EC 4.1.1.33). Genes: LAESUDRAFT_643947 (A0A165GVI3)
  (R)-5-diphosphomevalonate + ATP = isopentenyl diphosphate + ADP + CO2 + phosphate [RHEA:23732]
